Xylene degradation - Methylobacterium nodulans
KEGG pathway mno00622
Organism: Methylobacterium nodulans (Prokaryotes > Bacteria > Alphaproteobacteria > Methylobacterium)
The steps and any description are KEGG's general ones. This genome's genes are matched to them by orthology.
Class: Metabolism > Xenobiotics biodegradation and metabolism

Benzoate degradation, benzoate => catechol / methylbenzoate => methylcatechol (module M00551, complete in this genome):
1) Benzoate => (1R,6S)-1,6-Dihydroxycyclohexa-2,4-diene-1-carboxylate. Benzoate + NADH + H+ + Oxygen <=> (1R,6S)-1,6-Dihydroxycyclohexa-2,4-diene-1-carboxylate + NAD+ (R05621, EC 1.14.12.10). Catalysed by benzoate/toluate 1,2-dioxygenase subunit alpha: Mnod_2368; benzoate/toluate 1,2-dioxygenase subunit beta: Mnod_2369; benzoate/toluate 1,2-dioxygenase reductase component: Mnod_2370.
2) (1R,6S)-1,6-Dihydroxycyclohexa-2,4-diene-1-carboxylate => Catechol. (1R,6S)-1,6-Dihydroxycyclohexa-2,4-diene-1-carboxylate + NAD+ <=> Catechol + NADH + CO2 + H+ (R00813, EC 1.3.1.25). Catalysed by dihydroxycyclohexadiene carboxylate dehydrogenase: Mnod_2371.
3) New starting compound: Toluate => cis-1,2-Dihydroxy-4-methylcyclohexa-3,5-diene-1-carboxylate. Toluate + Oxygen + NADH + H+ <=> cis-1,2-Dihydroxy-4-methylcyclohexa-3,5-diene-1-carboxylate + NAD+ (R05290, EC 1.14.12.-). Catalysed by benzoate/toluate 1,2-dioxygenase subunit alpha: Mnod_2368; benzoate/toluate 1,2-dioxygenase subunit beta: Mnod_2369; benzoate/toluate 1,2-dioxygenase reductase component: Mnod_2370.
4) cis-1,2-Dihydroxy-4-methylcyclohexa-3,5-diene-1-carboxylate => 4-Methylcatechol. cis-1,2-Dihydroxy-4-methylcyclohexa-3,5-diene-1-carboxylate + NAD+ <=> 4-Methylcatechol + CO2 + NADH + H+ (R05292, EC 1.3.1.67). Catalysed by dihydroxycyclohexadiene carboxylate dehydrogenase: Mnod_2371.
5) New starting compound: o-Toluate => 1,2-Dihydroxy-6-methylcyclohexa-3,5-dienecarboxylate. o-Toluate + Oxygen + NADH + H+ <=> 1,2-Dihydroxy-6-methylcyclohexa-3,5-dienecarboxylate + NAD+ (R05428, EC 1.14.12.-). Catalysed by benzoate/toluate 1,2-dioxygenase subunit alpha: Mnod_2368; benzoate/toluate 1,2-dioxygenase subunit beta: Mnod_2369; benzoate/toluate 1,2-dioxygenase reductase component: Mnod_2370.
6) 1,2-Dihydroxy-6-methylcyclohexa-3,5-dienecarboxylate => 2,3-Dihydroxytoluene. 1,2-Dihydroxy-6-methylcyclohexa-3,5-dienecarboxylate + NAD+ <=> 2,3-Dihydroxytoluene + NADH + CO2 + H+ (R05314, EC 1.3.1.68). Catalysed by dihydroxycyclohexadiene carboxylate dehydrogenase: Mnod_2371.
7) New starting compound: m-Methylbenzoate => 1,6-Dihydroxy-5-methylcyclohexa-2,4-dienecarboxylate. m-Methylbenzoate + NADH + Oxygen + H+ <=> 1,6-Dihydroxy-5-methylcyclohexa-2,4-dienecarboxylate + NAD+ (R05665, EC 1.14.12.-). Catalysed by benzoate/toluate 1,2-dioxygenase subunit alpha: Mnod_2368; benzoate/toluate 1,2-dioxygenase subunit beta: Mnod_2369; benzoate/toluate 1,2-dioxygenase reductase component: Mnod_2370.
8) 1,6-Dihydroxy-5-methylcyclohexa-2,4-dienecarboxylate => 2,3-Dihydroxytoluene. 1,6-Dihydroxy-5-methylcyclohexa-2,4-dienecarboxylate + NAD+ <=> 2,3-Dihydroxytoluene + CO2 + NADH + H+ (R05309, EC 1.3.1.-). Catalysed by dihydroxycyclohexadiene carboxylate dehydrogenase: Mnod_2371.

Further reactions:
  2-Hydroxy-2,4-pentadienoate => 4-Hydroxy-2-oxopentanoate. 2-Hydroxy-2,4-pentadienoate + H2O <=> 4-Hydroxy-2-oxopentanoate (R02601, EC 4.2.1.80). Catalysed by 2-keto-4-pentenoate hydratase: Mnod_0105, Mnod_0200.
  4-Methylcatechol => 2-Hydroxy-5-methyl-cis,cis-muconic semialdehyde. 4-Methylcatechol + Oxygen <=> 2-Hydroxy-5-methyl-cis,cis-muconic semialdehyde (R05295, EC 1.13.11.2). Catalysed by catechol 2,3-dioxygenase: Mnod_5141.
  2-Hydroxy-5-methyl-cis,cis-muconate <=> 2-Oxo-5-methyl-cis-muconate (R05389, EC 5.3.2.6). Catalysed by 4-oxalocrotonate tautomerase: Mnod_0818, Mnod_4689, Mnod_6731.
  Toluate => cis-1,2-Dihydroxy-4-methylcyclohexa-3,5-diene-1-carboxylate. Toluate + Oxygen + NADPH + H+ <=> cis-1,2-Dihydroxy-4-methylcyclohexa-3,5-diene-1-carboxylate + NADP+ (R05291, EC 1.14.12.-). Catalysed by benzoate/toluate 1,2-dioxygenase subunit alpha: Mnod_2368; benzoate/toluate 1,2-dioxygenase subunit beta: Mnod_2369; benzoate/toluate 1,2-dioxygenase reductase component: Mnod_2370.
  cis-1,2-Dihydroxy-4-methylcyclohexa-3,5-diene-1-carboxylate => 4-Methylcatechol. cis-1,2-Dihydroxy-4-methylcyclohexa-3,5-diene-1-carboxylate + NADP+ <=> 4-Methylcatechol + CO2 + NADPH + H+ (R05293, EC 1.3.1.67). Catalysed by dihydroxycyclohexadiene carboxylate dehydrogenase: Mnod_2371.
  2,3-Dihydroxytoluene => 2-Hydroxy-6-keto-2,4-heptadienoate. 2,3-Dihydroxytoluene + Oxygen <=> 2-Hydroxy-6-keto-2,4-heptadienoate (R04089, EC 1.13.11.2). Catalysed by catechol 2,3-dioxygenase: Mnod_5141.

Compounds on the reference map, across all species:
Pyruvate; Acetyl-CoA; Acetaldehyde; Propanoyl-CoA; Propanal; 2-Hydroxy-2,4-pentadienoate; Toluate; 2,3-Dihydroxytoluene; 4-Hydroxy-2-oxopentanoate; 2-Hydroxy-6-keto-2,4-heptadienoate; p-Cymene; p-Cumic alcohol; 4-Isopropylbenzaldehyde; p-Cumate; cis-2,3-Dihydroxy-2,3-dihydro-p-cumate; 2,3-Dihydroxy-p-cumate; 2-Hydroxy-3-carboxy-6-oxo-7-methylocta-2,4-dienoate; 2-Hydroxy-6-oxo-7-methylocta-2,4-dienoate; 1,6-Dihydroxy-5-methylcyclohexa-2,4-dienecarboxylate; cis-1,2-Dihydroxy-4-methylcyclohexa-3,5-diene-1-carboxylate; 4-Methylcatechol; 1,2-Dihydroxy-6-methylcyclohexa-3,5-dienecarboxylate; p-Xylene; 4-Methylbenzyl alcohol; p-Tolualdehyde; 2-Hydroxy-5-methyl-cis,cis-muconic semialdehyde; 4-Hydroxy-2-oxohexanoic acid; m-Xylene; 3-Methylbenzaldehyde; m-Methylbenzoate; o-Xylene; 2-Methylbenzyl alcohol; 2-Methylbenzaldehyde; o-Toluate; 3-Methylbenzyl alcohol; 2-Hydroxy-5-methyl-cis,cis-muconate; 2-Oxo-5-methyl-cis-muconate; 2-Hydroxy-cis-hex-2,4-dienoate

Modules complete in this genome:
  Benzoate degradation, benzoate => catechol / methylbenzoate => methylcatechol (M00551)

Related pathways:
  Glycolysis / Gluconeogenesis; Citrate cycle (TCA cycle); Toluene degradation; Propanoate metabolism
